Pathway: Phosphonate and phosphinate metabolism - Acyrthosiphon pisum (pea aphid)
KEGG pathway api00440
Organism: Acyrthosiphon pisum (pea aphid) (Eukaryotes > Animals > Insects > other Insecta)
Derived from the reference map by orthology, which does not show that the pathway is active here.
Class: Metabolism > Metabolism of other amino acids

Reactions
  2-Aminoethylphosphonate => CMP-2-aminoethylphosphonate. CTP + 2-Aminoethylphosphonate <=> Diphosphate + CMP-2-aminoethylphosphonate (R04247, EC 2.7.7.14). Catalysed by ethanolamine-phosphate cytidylyltransferase: Pect (100161708).
  CMP-2-aminoethylphosphonate => Diacylglyceryl-2-aminoethylphosphonate. CMP-2-aminoethylphosphonate + 1,2-Diacyl-sn-glycerol <=> CMP + Diacylglyceryl-2-aminoethylphosphonate (R04920, EC 2.7.8.1). Catalysed by ethanolaminephosphotransferase: 100159649; choline/ethanolamine phosphotransferase: bbc (100160590).
  N-Trimethyl-2-aminoethylphosphonate => CMP-N-trimethyl-2-aminoethylphosphonate. CTP + N-Trimethyl-2-aminoethylphosphonate <=> Diphosphate + CMP-N-trimethyl-2-aminoethylphosphonate (R02590, EC 2.7.7.15). Catalysed by choline-phosphate cytidylyltransferase: 100160383.
  CMP-N-trimethyl-2-aminoethylphosphonate => Diacylglyceryl-N-trimethyl-2-aminoethylphosphonate. CMP-N-trimethyl-2-aminoethylphosphonate + 1,2-Diacyl-sn-glycerol <=> CMP + Diacylglyceryl-N-trimethyl-2-aminoethylphosphonate (R04922, EC 2.7.8.2). Catalysed by choline/ethanolamine phosphotransferase: bbc.
